Organism: Cardamine hirsuta
Source: MapMan bin assignment (PLAZA 5.0)

Genes assigned to this bin (3):
- CARHR036250
- CARHR093200
- CARHR276100

MapMan bin: Protein modification > phosphorylation > AGC protein kinase superfamily > protein kinase (MAST)
Identifier: 18.4.6.1
Parent bin: Protein modification > phosphorylation > AGC protein kinase superfamily
